Chromatin organisation > post-translational histone modification > histone methylation > arginine methylation > histone methylase (PRMT4)
Cucumis sativus, MapMan bin assignment (MapMan store resource 536)

Identifier: 12.3.1.2.2
Parent bin: Chromatin organisation > post-translational histone modification > histone methylation > arginine methylation

Genes assigned to this bin (1):
- csav3_6g017170
